glucose and glucose-1-phosphate degradation

Organism: Zea mays Ki11
Source: MaizeGDB_E2P2_Ki11 E2P2 pathway table (computationally predicted pathway/genome database)

Steps:
1. H2O + α-D-glucopyranose 1-phosphate => phosphate + D-glucopyranose (EC 3.1.3.10; GLUCOSE-1-PHOSPHAT-RXN; location: periplasm (sensu Gram-negative Bacteria), cytosol)
   no enzyme is linked to this step in the database
2. a ubiquinone [inner membrane (sensu Gram-negative Bacteria)] + D-glucopyranose [out] => a ubiquinol [inner membrane (sensu Gram-negative Bacteria)] + D-glucono-1,5-lactone [out] (EC 1.1.5.2; RXN0-6373; location: inner membrane (sensu Gram-negative Bacteria))
   enzyme: quinoprotein glucose dehydrogenase (PQQ, quinone), encoded by Zm00030ab053730, Zm00030ab134290, Zm00030ab303580
3. D-glucono-1,5-lactone + H2O => H+ + D-gluconate (EC 3.1.1.17; GLUCONOLACT-RXN; spontaneous)
4. D-glucopyranose + ATP => D-glucopyranose 6-phosphate + ADP + H+ (EC 2.7.1.1, 2.7.1.2; GLUCOKIN-RXN)
   enzyme: hexokinase, encoded by Zm00030ab076400, Zm00030ab113000, Zm00030ab121080, Zm00030ab141590, Zm00030ab153540, Zm00030ab154530, Zm00030ab284320, Zm00030ab285900, Zm00030ab294610, Zm00030ab356280, Zm00030ab365810, Zm00030ab385650, Zm00030ab431140
   follows step 1
5. α-D-glucopyranose 1-phosphate <=> D-glucopyranose 6-phosphate (EC 5.4.2.2; PHOSPHOGLUCMUT-RXN)
   enzyme: phosphoglucomutase (alpha-D-glucose-1,6-bisphosphate-dependent), encoded by Zm00030ab055240, Zm00030ab159930, Zm00030ab217440, Zm00030ab307430, Zm00030ab310090

Genes (21): Zm00030ab053730, Zm00030ab134290, Zm00030ab303580, Zm00030ab076400, Zm00030ab113000, Zm00030ab121080, Zm00030ab141590, Zm00030ab153540, Zm00030ab154530, Zm00030ab284320, Zm00030ab285900, Zm00030ab294610, Zm00030ab356280, Zm00030ab365810, Zm00030ab385650, Zm00030ab431140, Zm00030ab055240, Zm00030ab159930, Zm00030ab217440, Zm00030ab307430, Zm00030ab310090

Identifier: GLUCOSE1PMETAB-PWY
Pathway class: Sugar Degradation
Linked pathways: α-D-glucopyranose 1-phosphate -> glycogen degradation I -> D-galactose degradation I (Leloir pathway)
Evidence in the reference record: experimental

Summary (from the reference record of this pathway):
General Background

It is well known that Escherichia coli can use glucose as a sole source of carbon and energy. The D isomer of glucose is widely found in nature and the β-D-glucopyranose anomer is predominant in aqueous solution [Franks87]. Exogenous β-D-glucopyranose enters the cell through outer membrane porins and is then actively transported into the cell via the inner membrane phosphotransferase system (PTS) which transforms it into β-D-glucose 6-phosphate as it crosses the cell membrane. β-D-glucose 6-phosphate is also produced biosynthetically during gluconeogenesis. β-D-glucose 6-phosphate is one of the basic precursor metabolites for biosynthetic pathways. It is also a substrate for the central degradative pathways glycolysis and the pentose phosphate cycle.

Escherichia coli can also grow on exogenously supplied glucose-1-phosphate (minimal medium containing glucose 1-phosphate) as sole carbon source [PMID 1648777]. Endogenous α-D-glucopyranose 1-phosphate is an intermediate in the metabolism of glycogen and D-galactose. It is a building block for the sugar nucleotide UDP-α-D-glucose, which is used in some biosynthetic pathways. Reviewed by Mayer, C. and W. Boos in [ECOSAL] (see below).

About This Pathway

The dashed line connecting D-glucose with β-D-glucopyranose is meant to show that the pathway is possible, but incompletely defined. The anomeric form (α or β) of the D-glucose product of EC 3.1.3.10 is not specified by the EC and it was not found in the literature for the indicated phosphatases. However, if α-D-glucopyranose is produced, it may either spontaneously convert to β-D-glucopyranose, or Escherichia coli aldose-1-epimerase (mutarotase, EC 5.1.3.3) could convert it to β-D-glucopyranose [PMID 7966338] and in [PMID 4711601].

Substrates β-D-glucopyranose and α-D-glucopyranose 1-phosphate may be derived from exogenous sources, or endogenously produced, as indicated by the input pathway links. In general, the ability to utilize sugars and their modes of utilization are strain-dependent in Escherichia coli.

Exogenous β-D-glucopyranose uptake via the PTS curbs the utilization of other exogenous sugars, which is known as the glucose effect. This effect is lost if β-D-glucopyranose becomes limiting. Under these conditions β-D-glucopyranose can also enter the cell without phosphorylation, via outer membrane porins and the Mgl ABC transporter (not shown).

Endogenous β-D-glucopyranose can be produced by pathways for the degradation of glucose-containing disaccharides such as maltose (see pathway glycogen degradation I) α,α-trehalose, α-lactose and melibiose, as shown in the pathway links. In contrast to exogenous β-D-glucopyranose which is phosphorylated by the PTS, endogenous β-D-glucopyranose is phosphorylated by glucokinase before entering central metabolism, as shown in the pathway links (in [PMID 9023215]). More recently, a role for glucokinase and glucose in a complex regulatory mechanism for maltose utilization involving Glk, MalT, Mlc and PtsG has been proposed [PMID 19028900].

It is possible that high levels of β-D-glucopyranose could accumulate inside the cell under certain conditions. It has been shown that the maltose acetyltransferase product of gene maa efficiently acetylates both maltose and β-D-glucopyranose (not shown). Evidence suggests that acetylation could be a detoxification mechanism in which acetylated β-D-glucopyranose diffuses from the cell [PMID 7012137, 1856235].

There is evidence that β-D-glucopyranose can be oxidized to D-glucono-1,5-lactone (glucono-δ-lactone) by inner membrane glucose dehydrogenase. However, the fate of the D-glucono-1,5-lactone remains unclear. It has been reported that membrane vesicles from glucose-grown Escherichia coli oxidized glucose to gluconate in the presence of pyrroloquinoline quinone, a cofactor for glucose dehydrogenase [PMID 3926746]. A gluconolactonase (EC 3.1.1.17) has been partially characterized in Escherichia coli, but its D-gluconate product was not specifically identified [PMID 4625870] and no gene encoding this enzyme has been identified. D-gluconate can be degraded by a glucose utilization pathway that was described early [PMID 14882337], as shown in the pathway link. In addition, more recent work suggested possible excretion of D-gluconate although this compound was not specifically identified [PMID 20215780].

α-D-glucopyranose 1-phosphate is reversibly converted by phosphoglucomutase to α-D-glucose 6-phosphate. α-D-glucopyranose 1-phosphate is used in glycogen biosynthesis (see glycogen biosynthesis I (from ADP-D-Glucose)) and is produced during glycogen degradation (see glycogen degradation I). α-D-glucose 6-phosphate may spontaneously convert to β-D-glucose 6-phosphate in the physiological pH range [PMID 14275652]. In addition, a glucose-6-phosphate 1-epimerase had been identified in Escherichia coli ATCC 9637 that could catalyze this production of β-D-glucose 6-phosphate.

Several phosphatases may catalyze the production of D-glucose (anomeric form unspecified) from α-D-glucopyranose 1-phosphate. The product of gene agp is a periplasmic enzyme that scavenges glucose and allows Escherichia coli to grow with glucose-1-phosphate as sole carbon source [PMID 1648777] and in [PMID 12782623].

Reviewed in Mayer, C. and W. Boos (2005) "Hexose/Pentose and Hexitol/Pentitol Metabolism." EcoSal module 3.4.1 [ECOSAL].
